Organism: Davidia involucrata
Source: MapMan bin assignment (PLAZA 5.0)

Component TAC5 (2):
Dinv38250, Dinv29583

FSD2-interacting component PRDA1 (1):
Dinv28811

Component TAC7 (1):
Dinv35349

Component TAC9 (1):
Dinv25487

Component TAC13 (1):
Dinv35525

Component TAC15 (1):
Dinv35380

Component TAC16 (4):
Dinv34288, Dinv42993, Dinv17049, Dinv43104

Component TAC17 (3):
Dinv15839, Dinv30636, Dinv38143

Component TAC18 (1):
Dinv39736

Component PRIN2 (3):
Dinv24898, Dinv30997, Dinv31106

MapMan bin: RNA biosynthesis > organelle machinery > RNA polymerase activities > plastid-encoded RNA polymerase (PEP) complex > regulatory co-factor components
Identifier: 15.6.1.2.3
Parent bin: RNA biosynthesis > organelle machinery > RNA polymerase activities > plastid-encoded RNA polymerase (PEP) complex
Child terms with annotated genes: RNA biosynthesis > organelle machinery > RNA polymerase activities > plastid-encoded RNA polymerase (PEP) complex > regulatory co-factor components > component TAC5 (2); RNA biosynthesis > organelle machinery > RNA polymerase activities > plastid-encoded RNA polymerase (PEP) complex > regulatory co-factor components > FSD2-interacting component PRDA1 (1); RNA biosynthesis > organelle machinery > RNA polymerase activities > plastid-encoded RNA polymerase (PEP) complex > regulatory co-factor components > component TAC7 (1); RNA biosynthesis > organelle machinery > RNA polymerase activities > plastid-encoded RNA polymerase (PEP) complex > regulatory co-factor components > component TAC9 (1); RNA biosynthesis > organelle machinery > RNA polymerase activities > plastid-encoded RNA polymerase (PEP) complex > regulatory co-factor components > component TAC13 (1); RNA biosynthesis > organelle machinery > RNA polymerase activities > plastid-encoded RNA polymerase (PEP) complex > regulatory co-factor components > component TAC15 (1); RNA biosynthesis > organelle machinery > RNA polymerase activities > plastid-encoded RNA polymerase (PEP) complex > regulatory co-factor components > component TAC16 (4); RNA biosynthesis > organelle machinery > RNA polymerase activities > plastid-encoded RNA polymerase (PEP) complex > regulatory co-factor components > component TAC17 (3); RNA biosynthesis > organelle machinery > RNA polymerase activities > plastid-encoded RNA polymerase (PEP) complex > regulatory co-factor components > component TAC18 (1); RNA biosynthesis > organelle machinery > RNA polymerase activities > plastid-encoded RNA polymerase (PEP) complex > regulatory co-factor components > component PRIN2 (3)
